DNA damage response > homologous recombination repair (HR) > DNA resection MRE11-RAD50-NBS1 (MRN) complex
Eragrostis curvula, MapMan bin assignment (PLAZA 5.0)

Identifier: 14.3.3
Parent bin: DNA damage response > homologous recombination repair (HR)
Child terms with annotated genes: DNA damage response > homologous recombination repair (HR) > DNA resection MRE11-RAD50-NBS1 (MRN) complex > component MRE11 (2); DNA damage response > homologous recombination repair (HR) > DNA resection MRE11-RAD50-NBS1 (MRN) complex > component RAD50 (2); DNA damage response > homologous recombination repair (HR) > DNA resection MRE11-RAD50-NBS1 (MRN) complex > component NBS1 (1)

DNA damage response > homologous recombination repair (HR) > DNA resection MRE11-RAD50-NBS1 (MRN) complex > component MRE11 (2):
EJB05_09473 EJB05_39813

DNA damage response > homologous recombination repair (HR) > DNA resection MRE11-RAD50-NBS1 (MRN) complex > component RAD50 (2):
EJB05_21618, EJB05_54268

DNA damage response > homologous recombination repair (HR) > DNA resection MRE11-RAD50-NBS1 (MRN) complex > component NBS1 (1):
EJB05_21906
